# Terpenoid backbone biosynthesis - Pseudorhodobacter turbinis
KEGG pathway pseb00900
Organism: Pseudorhodobacter turbinis (Prokaryotes > Bacteria > Alphaproteobacteria > Pseudorhodobacter)
Projected from a reference pathway through KEGG orthologs, so not all of it need apply to this organism.
Class: Metabolism > Metabolism of terpenoids and polyketides

Terpenoids, also known as isoprenoids, are a large class of natural products consisting of isoprene (C5) units. There are two biosynthetic pathways, the mevalonate pathway and the non-mevalonate pathway or the MEP/DOXP pathway, for the terpenoid building blocks: isopentenyl diphosphate (IPP) and dimethylallyl diphosphate (DMAPP). The action of prenyltransferases then generates higher-order building blocks: geranyl diphosphate (GPP), farsenyl diphosphate (FPP), and geranylgeranyl diphosphate (GGPP), which are the precursors of monoterpenoids (C10), sesquiterpenoids (C15), and diterpenoids (C20), respectively. Condensation of these building blocks gives rise to the precursors of sterols (C30) and carotenoids (C40). The MEP/DOXP pathway is absent in higher animals and fungi, but in green plants the MEP/DOXP and mevalonate pathways co-exist in separate cellular compartments. The MEP/DOXP pathway, operating in the plastids, is responsible for the formation of essential oil monoterpenes and linalyl acetate, some sesquiterpenes, diterpenes, and carotenoids and phytol. The mevalonate pathway, operating in the cytosol, gives rise to triterpenes, sterols, and most sesquiterpenes.

C10-C20 isoprenoid biosynthesis, bacteria (module M00364, complete in this genome):
Step 1: Dimethylallyl diphosphate + Isopentenyl diphosphate => Geranyl diphosphate. Dimethylallyl diphosphate + Isopentenyl diphosphate <=> Diphosphate + Geranyl diphosphate (R01658, EC 2.5.1.1). Catalysed by farnesyl diphosphate synthase: EOK75_07650.
Step 2: Geranyl diphosphate + Isopentenyl diphosphate => trans,trans-Farnesyl diphosphate. Geranyl diphosphate + Isopentenyl diphosphate <=> Diphosphate + trans,trans-Farnesyl diphosphate (R02003, EC 2.5.1.10). Catalysed by farnesyl diphosphate synthase: EOK75_07650.
Step 3: trans,trans-Farnesyl diphosphate + Isopentenyl diphosphate => Geranylgeranyl diphosphate. Reaction R02061. No gene is listed for this step.

C5 isoprenoid biosynthesis, non-mevalonate pathway (module M00096, partly present):
Step 1: D-Glyceraldehyde 3-phosphate + Pyruvate <=> 1-Deoxy-D-xylulose 5-phosphate. Pyruvate + D-Glyceraldehyde 3-phosphate <=> 1-Deoxy-D-xylulose 5-phosphate + CO2 (R05636, EC 2.2.1.7). Catalysed by 1-deoxy-D-xylulose-5-phosphate synthase: dxs (EOK75_07645).
Step 2: 1-Deoxy-D-xylulose 5-phosphate => 2-C-Methyl-D-erythritol 4-phosphate. 2-C-Methyl-D-erythritol 4-phosphate + NADP+ <=> 1-Deoxy-D-xylulose 5-phosphate + NADPH + H+ (R05688, EC 1.1.1.267). Catalysed by 1-deoxy-D-xylulose-5-phosphate reductoisomerase: EOK75_13995.
Step 3: 2-C-Methyl-D-erythritol 4-phosphate => 4-(Cytidine 5'-diphospho)-2-C-methyl-D-erythritol. 2-C-Methyl-D-erythritol 4-phosphate + CTP <=> 4-(Cytidine 5'-diphospho)-2-C-methyl-D-erythritol + Diphosphate (R05633, EC 2.7.7.60). Catalysed by 2-C-methyl-D-erythritol 4-phosphate cytidylyltransferase: EOK75_08715.
Step 4: 4-(Cytidine 5'-diphospho)-2-C-methyl-D-erythritol => 2-Phospho-4-(cytidine 5'-diphospho)-2-C-methyl-D-erythritol. 4-(Cytidine 5'-diphospho)-2-C-methyl-D-erythritol + ATP <=> 2-Phospho-4-(cytidine 5'-diphospho)-2-C-methyl-D-erythritol + ADP (R05634, EC 2.7.1.148). Catalysed by 4-diphosphocytidyl-2-C-methyl-D-erythritol kinase: EOK75_11275.
Step 5: 2-Phospho-4-(cytidine 5'-diphospho)-2-C-methyl-D-erythritol => 2-C-Methyl-D-erythritol 2,4-cyclodiphosphate. Reaction R05637. No gene is listed for this step.
Step 6: 2-C-Methyl-D-erythritol 2,4-cyclodiphosphate => 1-Hydroxy-2-methyl-2-butenyl 4-diphosphate. 2-C-Methyl-D-erythritol 2,4-cyclodiphosphate + 2 Reduced ferredoxin <=> 1-Hydroxy-2-methyl-2-butenyl 4-diphosphate + H2O + 2 Oxidized ferredoxin (R08689, EC 1.17.7.1). Catalysed by (E)-4-hydroxy-3-methylbut-2-enyl-diphosphate synthase: ispG (EOK75_13205). Alternatively: 1-Hydroxy-2-methyl-2-butenyl 4-diphosphate + H2O + Oxidized flavodoxin <=> 2-C-Methyl-D-erythritol 2,4-cyclodiphosphate + Reduced flavodoxin (R10859, EC 1.17.7.3). Catalysed by (E)-4-hydroxy-3-methylbut-2-enyl-diphosphate synthase: ispG.
Step 7: 1-Hydroxy-2-methyl-2-butenyl 4-diphosphate => Isopentenyl diphosphate. 1-Hydroxy-2-methyl-2-butenyl 4-diphosphate + 2 Reduced ferredoxin + 2 H+ <=> Isopentenyl diphosphate + 2 Oxidized ferredoxin + H2O (R05884, EC 1.17.7.4). Catalysed by 4-hydroxy-3-methylbut-2-en-1-yl diphosphate reductase: ispH (EOK75_15280).
Step 8: Isopentenyl diphosphate <=> Dimethylallyl diphosphate (R01123, EC 5.3.3.2). Catalysed by isopentenyl-diphosphate Delta-isomerase: EOK75_03405.

Further reactions:
Acetyl-CoA <=> Acetoacetyl-CoA. 2 Acetyl-CoA <=> CoA + Acetoacetyl-CoA (R00238, EC 2.3.1.9). Catalysed by acetyl-CoA C-acetyltransferase: EOK75_07855, EOK75_11245, EOK75_08220, EOK75_15505.
(S)-3-Hydroxy-3-methylglutaryl-CoA => (R)-Mevalonate. (R)-Mevalonate + CoA + 2 NADP+ <=> (S)-3-Hydroxy-3-methylglutaryl-CoA + 2 NADPH + 2 H+ (R02082, EC 1.1.1.34). Catalysed by hydroxymethylglutaryl-CoA reductase (NADPH): EOK75_04355.
1-Hydroxy-2-methyl-2-butenyl 4-diphosphate => Dimethylallyl diphosphate. Dimethylallyl diphosphate + 2 Oxidized ferredoxin + H2O <=> 1-Hydroxy-2-methyl-2-butenyl 4-diphosphate + 2 Reduced ferredoxin + 2 H+ (R08210, EC 1.17.7.4). Catalysed by 4-hydroxy-3-methylbut-2-en-1-yl diphosphate reductase: ispH.
trans,trans-Farnesyl diphosphate => di-trans,poly-cis-Undecaprenyl diphosphate. trans,trans-Farnesyl diphosphate + 8 Isopentenyl diphosphate <=> di-trans,poly-cis-Undecaprenyl diphosphate + 8 Diphosphate (R06447, EC 2.5.1.31). Catalysed by undecaprenyl diphosphate synthase: uppS (EOK75_14005).
trans,trans-Farnesyl diphosphate => all-trans-Octaprenyl diphosphate. trans,trans-Farnesyl diphosphate + 5 Isopentenyl diphosphate <=> all-trans-Octaprenyl diphosphate + 5 Diphosphate (R09248, EC 2.5.1.90). Catalysed by octaprenyl-diphosphate synthase: EOK75_11270.

Modules complete in this genome:
C10-C20 isoprenoid biosynthesis, bacteria (M00364)
